A KEGG organism pathway
Organism: Planktothrix rubescens (Prokaryotes > Bacteria > Cyanobacteriota > Planktothrix)
Derived from the reference map by orthology, which does not show that the pathway is active here.

[Interactions and regulation (reference wiring, genes placed by orthology)]
- iscS activates sseA.
- PCC7821_01867 [moaD]/PCC7821_01885 [moaD] binds moeB/moeZ.
- PCC7821_01867 [moaD]/PCC7821_01885 [moaD] activates moaE.
- iscS activates moeB/moeZ.

[Genes]
- iscS (PCC7821_01147): Cysteine desulfurase IscS [K04487; EC 2.8.1.7]
- iscS (PCC7821_04776): Cysteine desulfurase IscS [K04487; EC 2.8.1.7]
- sseA (PCC7821_02166): putative 3-mercaptopyruvate sulfurtransferase [K01011; EC 2.8.1.1, 2.8.1.2]
- mnmA (PCC7821_03005): tRNA-specific 2-thiouridylase MnmA [K00566; EC 2.8.1.13]
- moaE (PCC7821_03961): Molybdopterin synthase catalytic subunit [K03635; EC 2.8.1.12]
- moaA (PCC7821_01308): GTP 3',8-cyclase [K03639; EC 4.1.99.22]
- PCC7821_01867: MoaD family protein, archaeal [K03636]
- PCC7821_01885: Putative sulfur carrier protein slr0821 [K03636]
- moeB (PCC7821_04687): Molybdopterin-synthase adenylyltransferase [K21029; EC 2.7.7.80]
- moeZ (PCC7821_01860): putative adenylyltransferase/sulfurtransferase MoeZ [K21147; EC 2.7.7.80, 2.7.7.-, 2.8.1.11, 2.8.1.-]
- moaC (PCC7821_01704): Cyclic pyranopterin monophosphate synthase [K03637; EC 4.6.1.17]
- moaB (PCC7821_04703): Molybdenum cofactor biosynthesis protein [K03638; EC 2.7.7.75]
- ycf40 (PCC7821_00973): putative protein ycf40 [K03154]

This pathway is Sulfur relay system - Planktothrix rubescens.
KEGG pathway prun04122
Class: Genetic Information Processing > Folding, sorting and degradation
